Carbohydrate-active enzymes of one genome, by CAZy family (locus or protein name [GenBank protein]).
Glycoside Hydrolases (GH) in 44 proteins; GlycosylTransferases (GT) in 42 proteins; Carbohydrate Esterases (CE) in 4 proteins; Carbohydrate-Binding Modules (CBM) in 10 proteins

GH1 (3): CS35_2949 (BglA) [AKF73251.1]; CS35_2761 (AscB) [AKF73078.1]; CS35_3780 (BglB) [AKF74032.1]
GH2 (3): CS35_0347 (LacZ) [AKF70842.1]; CS35_1648 (UidA) [AKF72045.1]; CS35_3123 (EbgA) [AKF73413.1]
GH3 (2): CS35_1114 (NagZ) [AKF71560.1]; CS35_2177 (BglX) [AKF72535.1]
GH4 (2): CS35_4167 (MelA) [AKF74394.1]; CS35_1769 (ChbF) [AKF72161.1]
GH8 (1): CS35_3573 (BcsZ) [AKF73843.1]
GH13 (4): CS35_4290 (TreC) [AKF74510.1]; CS35_1329 (YcjM) [AKF71760.1]; CS35_1966 (AmyA) [AKF72353.1]; CS35_3619 (MalS) [AKF73884.1]
GH23 (4): CS35_1203 (EmtA) [AKF71641.1]; CS35_2612 (MltF) [AKF72947.1]; CS35_3011 (MltC) [AKF73310.1]; CS35_4448 (SlT) [AKF74648.1]
GH23+CBM50+CBM50 (1): CS35_0204 (MltD) [AKF70726.1]
GH24 (2): CS35_0557 (RrrD) [AKF71036.1]; CS35_1584 (RrrQ) [AKF71987.1]
GH25 (1): CS35_2147 (YegX) [AKF72507.1]
GH31 (2): CS35_3930 (YihQ) [AKF74166.1]; CS35_3711 (YicI) [AKF73968.1]
GH37 (2): CS35_1207 (TreA) [AKF71645.1]; CS35_3561 (TreF) [AKF73831.1]
GH38 (1): CS35_0738 (MngB) [AKF71198.1]
GH43+CBM91 (1): CS35_0271 (YagH) [AKF70775.1]
GH63 (1): CS35_3127 (YgjK) [AKF73417.1]
GH65 (1): CS35_1336 (YcjT) [AKF71767.1]
GH73 (2): CS35_1087 (FlgJ) [AKF71534.1]; CS35_3618 (BaX) [AKF73883.1]
GH77 (1): CS35_3456 (MalQ) [AKF73735.1]
GH102 (1): CS35_2861 (MltA) [AKF73175.1]
GH103 (1): CS35_2746 (MltB) [AKF73063.1]
GH186 (2): CS35_1055 (OpgG) [AKF71502.1]; CS35_1452 (OpgD) [AKF71867.1]
GHnc (1): CS35_1104 (YceG) [AKF71550.1]
GT2 (9): CS35_1031 (PgaC) [AKF71480.1]; CS35_1056 (OpgH) [AKF71503.1]; CS35_0365 (YaiP) [AKF70859.1]; CS35_2397 (GtrB) [AKF72746.1]; CS35_3575 (BcsA) [AKF73845.1]; CS35_2097 (WcaE) [AKF72463.1]; CS35_2101 (WcaA) [AKF72467.1]; CS35_3670 (WaaH) [AKF73928.1]; CS35_2300 (ArnC) [AKF72651.1]
GT4 (5): CS35_2086 (WcaL) [AKF72452.1]; CS35_2074 (WbbK) [AKF72440.1]; CS35_3683 (WaaB) [AKF73941.1]; CS35_2092 (WcaI) [AKF72458.1]; CS35_3686 (WaaG) [AKF73944.1]
GT5 (1): CS35_3468 (GlgA) [AKF73745.1]
GT8 (2): CS35_3681 (WaaR) [AKF73939.1]; CS35_3682 (WaaO) [AKF73940.1]
GT9 (4): CS35_3676 (WaaC) [AKF73934.1]; CS35_3675 (WaaF) [AKF73933.1]; CS35_3678 (WaaU) [AKF73936.1]; CS35_3687 (WaaQ) [AKF73945.1]
GT19 (1): CS35_0180 (LpxB) [AKF70702.1]
GT20 (1): CS35_1935 (OtsA) [AKF72325.1]
GT26 (1): CS35_3851 (WecG) [AKF74094.1]
GT28 (1): CS35_0090 (MurG) [AKF70613.1]
GT30 (1): CS35_3688 (WaaA) [AKF73946.1]
GT35 (2): CS35_3457 (MalP) [AKF73736.1]; CS35_3467 (GlgP) [AKF73744.1]
GT51 (4): CS35_0147 (MrcB) [AKF70670.1]; CS35_2571 (PbpC) [AKF72908.1]; CS35_3254 (MtgA) [AKF73538.1]; CS35_3436 (MrcA) [AKF73715.1]
GT56 (1): CS35_3849 (WecF) [AKF74092.1]
GT73 (1): CS35_3679 (WaaZ) [AKF73937.1]
GT83 (1): CS35_2303 (ArnT) [AKF72654.1]
GT113 (1): CS35_2076 (WbbI) [AKF72442.1]
GT119 (2): CS35_0642 (MrdB) [AKF71114.1]; CS35_0089 (FtsW) [AKF70612.1]
GT120 (1): CS35_3850 (WzyE) [AKF74093.1]
GT121 (1): CS35_3677 (WaaL) [AKF73935.1]
GT131 (1): CS35_2077 (WbbH) [AKF72443.1]
GTnc (1): CS35_2099 (WcaC) [AKF72465.1]
CE4+GH153 (1): CS35_1032 (PgaB) [AKF71481.1]
CE8 (1): CS35_0779 (YbhC) [AKF71232.1]
CE9 (1): CS35_0681 (NagA) [AKF71146.1]
CE11 (1): CS35_0096 (LpxC) [AKF70619.1]
CBM5+CBM5+CBM5+CBM5+CBM5+GH18 (1): CS35_3378 (ChiA) [AKF73657.1]
CBM34+GH13 (1): CS35_0402 (MalZ) [AKF70894.1]
CBM48+GH13 (2): CS35_3471 (GlgB) [AKF73748.1]; CS35_3470 (GlgX) [AKF73747.1]
CBM50 (4): CS35_1896 (MepM) [AKF72286.1]; CS35_2710 (YgaU) [AKF73034.1]; CS35_2787 (NlpD) [AKF73104.1]; CS35_2913 (YgeR) [AKF73215.1]

The entry described above is Escherichia coli SQ2203.